A KEGG organism pathway
Organism: Petaurus breviceps papuanus (sugar glider) (Eukaryotes > Animals > Mammals > other Metatheria) (part 2 of 2)
Projected from a reference pathway through KEGG orthologs, so not all of it need apply to this organism.

Genes
* NDUFA9 (138171928): NADH dehydrogenase (ubiquinone) 1 alpha subcomplex subunit 9 [K03953]
* NDUFA10 (138173209): NADH dehydrogenase (ubiquinone) 1 alpha subcomplex subunit 10 [K03954]
* 138175908: NADH dehydrogenase (ubiquinone) 1 alpha/beta subcomplex 1, acyl-carrier protein [K03955]
* NDUFA11 (138157341): NADH dehydrogenase (ubiquinone) 1 alpha subcomplex subunit 11 [K03956]
* NDUFB2 (138160675): NADH dehydrogenase (ubiquinone) 1 beta subcomplex subunit 2 [K03958]
* NDUFB3 (138146682): NADH dehydrogenase (ubiquinone) 1 beta subcomplex subunit 3 [K03959]
* NDUFB4 (138147470): NADH dehydrogenase (ubiquinone) 1 beta subcomplex subunit 4 [K03960]
* NDUFB5 (138174461): NADH dehydrogenase (ubiquinone) 1 beta subcomplex subunit 5 [K03961]
* NDUFB6 (138163084): NADH dehydrogenase (ubiquinone) 1 beta subcomplex subunit 6 [K03962]
* NDUFB7 (138157370): NADH dehydrogenase (ubiquinone) 1 beta subcomplex subunit 7 [K03963]
* NDUFB8 (138169360): NADH dehydrogenase (ubiquinone) 1 beta subcomplex subunit 8 [K03964]
* NDUFB9 (138155823): NADH dehydrogenase (ubiquinone) 1 beta subcomplex subunit 9 [K03965]
* NDUFB10 (138141850): NADH dehydrogenase (ubiquinone) 1 beta subcomplex subunit 10 [K03966]
* NDUFC1 (138175082): NADH dehydrogenase (ubiquinone) 1 subunit C1 [K03967]
* CHRM1 (138144767): muscarinic acetylcholine receptor M1 [K04129]
* CHRM3 (138143254): muscarinic acetylcholine receptor M3 [K04131]
* CHRM5 (138168390): muscarinic acetylcholine receptor M5 [K04133]
* GPR37 (138160555): prosaposin receptor [K04243]
* PPP3CB (138146394): serine/threonine-protein phosphatase 2B catalytic subunit [K04348; EC 3.1.3.16]
* PPP3CC (138152040): serine/threonine-protein phosphatase 2B catalytic subunit [K04348; EC 3.1.3.16]
* PPP3CA (138169197): serine/threonine-protein phosphatase 2B catalytic subunit [K04348; EC 3.1.3.16]
* BDNF (138163791): brain-derived neurotrophic factor [K04355]
* BRAF (138160673): (RefSeq) serine\/threonine-protein kinase B-raf isoform X1 [K04365; EC 2.7.11.1]
* RAF1 (138158036): (RefSeq) RAF proto-oncogene serine\/threonine-protein kinase [K04366; EC 2.7.11.1]
* MAP2K1 (138169106): (RefSeq) dual specificity mitogen-activated protein kinase kinase 1 isoform X1 [K04368; EC 2.7.12.2]
* MAP2K2 (138160244): (RefSeq) dual specificity mitogen-activated protein kinase kinase 2 isoform X1 [K04369; EC 2.7.12.2]
* MAPK3 (138142603): (RefSeq) mitogen-activated protein kinase 3 isoform X1 [K04371; EC 2.7.11.24]
* MAPK1 (138171419): (RefSeq) mitogen-activated protein kinase 1 [K04371; EC 2.7.11.24]
* ATF4 (138173010): cyclic AMP-dependent transcription factor ATF-4 [K04374]
* MAPT (138152436): microtubule-associated protein tau [K04380]
* IL1A (138160793): interleukin 1 alpha [K04383]
* AXIN2 (138152608): axin 2 [K04385]
* FASLG (138144222): tumor necrosis factor ligand superfamily member 6 [K04389]
* FAS (138172147): tumor necrosis factor receptor superfamily member 6 [K04390]
* RAC1 (138158739): Ras-related C3 botulinum toxin substrate 1 [K04392]
* CASP7 (138169501): caspase 7 [K04397; EC 3.4.22.60]
* CASP8 (138146686): caspase 8 [K04398; EC 3.4.22.61]
* CASP9 (138154236): caspase 9 [K04399; EC 3.4.22.62]
* MAP3K10 (138153996): (RefSeq) mitogen-activated protein kinase kinase kinase 10 [K04418; EC 2.7.11.25]
* MAP3K5 (138153106): (RefSeq) mitogen-activated protein kinase kinase kinase 5 [K04426; EC 2.7.11.25]
* MAP2K7 (138166847): (RefSeq) dual specificity mitogen-activated protein kinase kinase 7 isoform X1 [K04431; EC 2.7.12.2]
* MAP2K3 (138158622): (RefSeq) dual specificity mitogen-activated protein kinase kinase 3 isoform X1 [K04432; EC 2.7.12.2]
* MAP2K6 (138152587): (RefSeq) dual specificity mitogen-activated protein kinase kinase 6 isoform X1 [K04433; EC 2.7.12.2]
* MAPK8 (138145585): (RefSeq) mitogen-activated protein kinase 8 isoform X1 [K04440; EC 2.7.11.24]
* MAPK9 (138153422): (RefSeq) mitogen-activated protein kinase 9 isoform X1 [K04440; EC 2.7.11.24]
* MAPK10 (138165197): (RefSeq) mitogen-activated protein kinase 10 isoform X1 [K04440; EC 2.7.11.24]
* MAPK14 (138150120): (RefSeq) mitogen-activated protein kinase 14 isoform X1 [K04441; EC 2.7.11.24]
* MAPK13 (138150124): (RefSeq) mitogen-activated protein kinase 13 isoform X1 [K04441; EC 2.7.11.24]
* MAPK11 (138173051): (RefSeq) mitogen-activated protein kinase 11 [K04441; EC 2.7.11.24]
* MAPK12 (138173052): (RefSeq) mitogen-activated protein kinase 12 isoform X1 [K04441; EC 2.7.11.24]
* DDIT3 (138155097): DNA damage-inducible transcript 3 [K04452]
* PSEN1 (138164370): presenilin 1 [K04505; EC 3.4.23.-]
* CAMK2G (138146407): (RefSeq) calcium\/calmodulin-dependent protein kinase type II subunit gamma isoform X1 [K04515; EC 2.7.11.17]
* CAMK2B (138148979): (RefSeq) calcium\/calmodulin-dependent protein kinase type II subunit beta [K04515; EC 2.7.11.17]
* CAMK2D (138166947): (RefSeq) calcium\/calmodulin-dependent protein kinase type II subunit delta isoform X1 [K04515; EC 2.7.11.17]
* CAMK2A (138172775): (RefSeq) calcium\/calmodulin-dependent protein kinase type II subunit alpha isoform X1 [K04515; EC 2.7.11.17]
* IL1B (138160790): interleukin 1 beta [K04519]
* APP (138151516): amyloid beta A4 protein [K04520]
* PSEN2 (138146977): presenilin 2 [K04522; EC 3.4.23.-]
* HTT (138148090): huntingtin [K04533]
* UBE2L3 (138171414): ubiquitin-conjugating enzyme E2 L3 [K04552; EC 2.3.2.23]
* UBE2L6 (138176800): ubiquitin/ISG15-conjugating enzyme E2 L6 [K04553; EC 2.3.2.23]
* UBE2J2 (138154470): ubiquitin-conjugating enzyme E2 J2 [K04554; EC 2.3.2.23]
* UBE2G2 (138170801): ubiquitin-conjugating enzyme E2 G2 [K04555; EC 2.3.2.23]
* PRKN (138147802): parkin [K04556; EC 2.3.2.31]
* 138171378: septin 5 [K04557]
* SNCAIP (138161054): synphilin-1 [K04558]
* HIP1 (138162366): huntingtin interacting protein 1 [K04559]
* STX1A (138162376): syntaxin 1A [K04560]
* SOD1 (138151481): superoxide dismutase, Cu-Zn family [K04565; EC 1.15.1.1]
* CCS (138144897): copper chaperone for superoxide dismutase [K04569]
* BCL2L1 (138150445): Bcl-2-like 1 (apoptosis regulator Bcl-X) [K04570]
* NEFL (138145245): neurofilament light polypeptide [K04572]
* NEFM (138145240): neurofilament medium polypeptide (neurofilament 3) [K04573]
* NEFH (138156554): neurofilament heavy polypeptide [K04574]
* ALS2 (138146692): amyotrophic lateral sclerosis 2 protein [K04575]
* GRM1 (138147329): metabotropic glutamate receptor 1 [K04603]
* GRM5 (138148351): metabotropic glutamate receptor 5 [K04604]
* 138175163: guanine nucleotide-binding protein G(q) subunit alpha [K04634]
* IFT57 (138147373): intraflagellar transport protein 57 [K04638]
* DCTN1 (138149117): dynactin 1 [K04648]
* BID (138165905): BH3 interacting domain death agonist [K04726]
* RELA (138144857): transcription factor p65 [K04735]
* 138155439: caspase-12-like isoform X1 [K04741; EC 3.4.22.-]
* CHRNA7 (138169059): nicotinic acetylcholine receptor alpha-7 [K04809]
* CACNA1B (138149548): voltage-dependent calcium channel N type alpha-1B [K04849]
* CACNA1C (138165915): voltage-dependent calcium channel L type alpha-1C [K04850]
* CACNA1D (138158247): voltage-dependent calcium channel L type alpha-1D [K04851]
* CACNA1F (138157433): voltage-dependent calcium channel L type alpha-1F [K04853]
* CACNA1S (138151065): voltage-dependent calcium channel L type alpha-1S [K04857]
* ITPR1 (138158103): inositol 1,4,5-triphosphate receptor type 1 [K04958]
* 138175799: inositol 1,4,5-trisphosphate-gated calcium channel ITPR2 isoform X1 [K04959]
* ITPR3 (138150079): inositol 1,4,5-triphosphate receptor type 3 [K04960]
* RYR1 (138154063): ryanodine receptor 1 [K04961]
* RYR2 (138143257): ryanodine receptor 2 [K04962]
* RYR3 (138168809): ryanodine receptor 3 [K04963]
* TRPC3 (138174568): transient receptor potential cation channel subfamily C member 3 [K04966]
* SLC6A3 (138152533): solute carrier family 6 (neurotransmitter transporter, dopamine) member 3 [K05036]
* TNFRSF1B (138154624): tumor necrosis factor receptor superfamily member 1B [K05141]
* GRIA1 (138172747): glutamate receptor 1 [K05197]
* GRIA2 (138175200): glutamate receptor 2 [K05198]
* GRIA3 (138150634): glutamate receptor 3 [K05199]
* GRIA4 (138154684): glutamate receptor 4 [K05200]
* GRIN1 (138149370): glutamate receptor ionotropic, NMDA 1 [K05208]
* GRIN2A (138159387): glutamate receptor ionotropic, NMDA 2A [K05209]
* GRIN2B (138171957): glutamate receptor ionotropic, NMDA 2B [K05210]
* GRIN2C (138152547): glutamate receptor ionotropic, NMDA 2C [K05211]
* GRIN2D (138173376): glutamate receptor ionotropic, NMDA 2D [K05212]
* IL6 (138161797): interleukin 6 [K05405]
* TBK1 (138155514): (RefSeq) serine\/threonine-protein kinase TBK1 isoform X1 [K05410; EC 2.7.11.10]
* CSF1 (138162893): macrophage colony-stimulating factor 1 [K05453]
* UCHL1 (138174960): ubiquitin carboxyl-terminal hydrolase L1 [K05611; EC 3.4.19.12]
* PRNP (138146803): prion protein [K05634]
* PARK7 (138154262): protein DJ-1 [K05687; EC 3.5.1.124]
* PINK1 (138154012): (RefSeq) serine\/threonine-protein kinase PINK1, mitochondrial [K05688; EC 2.7.11.1]
* ATP2A1 (138142882): P-type Ca2+ transporter type 2A [K05853; EC 7.2.2.10]
* ATP2A2 (138156245): P-type Ca2+ transporter type 2A [K05853; EC 7.2.2.10]
* ATP2A3 (138157627): P-type Ca2+ transporter type 2A [K05853; EC 7.2.2.10]
* PLCB4 (138144117): phosphatidylinositol phospholipase C, beta [K05858; EC 3.1.4.11]
* PLCB1 (138144134): phosphatidylinositol phospholipase C, beta [K05858; EC 3.1.4.11]
* PLCB3 (138144804): phosphatidylinositol phospholipase C, beta [K05858; EC 3.1.4.11]
* 138164108: phosphatidylinositol phospholipase C, beta [K05858; EC 3.1.4.11]
* PLCB2 (138175384): phosphatidylinositol phospholipase C, beta [K05858; EC 3.1.4.11]
* VDAC1 (138164218): voltage-dependent anion channel protein 1 [K05862]
* 138142064: solute carrier family 25 (mitochondrial adenine nucleotide translocator), member 4/5/6/31 [K05863]
* SLC25A6 (138149697): solute carrier family 25 (mitochondrial adenine nucleotide translocator), member 4/5/6/31 [K05863]
* 138160791: solute carrier family 25 (mitochondrial adenine nucleotide translocator), member 4/5/6/31 [K05863]
* SLC25A4 (138167279): solute carrier family 25 (mitochondrial adenine nucleotide translocator), member 4/5/6/31 [K05863]
* 138167899: solute carrier family 25 (mitochondrial adenine nucleotide translocator), member 4/5/6/31 [K05863]
* SLC25A31 (138168978): solute carrier family 25 (mitochondrial adenine nucleotide translocator), member 4/5/6/31 [K05863]
* MFN2 (138154359): mitofusin 2 [K06030; EC 3.6.5.-]
* PPP3R1 (138146829): serine/threonine-protein phosphatase 2B regulatory subunit [K06268]
* ADRM1 (138149488): 26S proteasome regulatory subunit N13 [K06691]
* 138153476: 26S proteasome regulatory subunit N13 [K06691]
* PSMD9 (138156449): 26S proteasome regulatory subunit N4 [K06693]
* MTOR (138154328): (RefSeq) serine\/threonine-protein kinase mTOR [K07203; EC 2.7.11.1]
* 138151099: tubulin alpha-8 chain [K07374]
* 138164673: tubulin alpha-1A chain [K07374]
* 138164679: tubulin alpha-1B chain [K07374]
* 138165900: tubulin alpha-8 chain [K07374]
* 138171337: tubulin alpha-3 chain [K07374]
* TUBA4A (138174309): tubulin alpha-4A chain [K07374]
* TUBB1 (138149462): tubulin beta [K07375]
* TUBB4B (138149570): tubulin beta [K07375]
* TUBB (138149949): tubulin beta [K07375]
* TUBB4A (138157358): tubulin beta [K07375]
* TUBB3 (138159512): tubulin beta [K07375]
* TUBB6 (138170353): tubulin beta [K07375]
* 138173540: tubulin beta [K07375]
* 138173547: tubulin beta [K07375]
* PRPH (138164676): peripherin [K07607]
* NRAS (138162824): GTPase NRas [K07828]
* RAB1A (138146846): Ras-related protein Rab-1A [K07874]
* RAB5A (138161673): Ras-related protein Rab-5A [K07887]
* RAB8A (138172364): Ras-related protein Rab-8A [K07901]
* RAB39B (138142655): Ras-related protein Rab-39B [K07925]
* 138154198: Ras-related protein Rab-39B [K07925]
* NOX1 (138143891): NADPH oxidase 1 [K08008]
* ULK2 (138162441): (RefSeq) serine\/threonine-protein kinase ULK2 isoform X1 [K08269; EC 2.7.11.1]
* ATG13 (138163881): autophagy-related protein 13 [K08331]
* PIK3R4 (138161644): (RefSeq) phosphoinositide 3-kinase regulatory subunit 4 [K08333; EC 2.7.11.1]
* BECN1 (138145936): beclin [K08334]
* HTRA2 (138148941): HtrA serine peptidase 2 [K08669; EC 3.4.21.108]
* HSD17B10 (138177184): 3-hydroxyacyl-CoA dehydrogenase / 3-hydroxy-2-methylbutyryl-CoA dehydrogenase [K08683; EC 1.1.1.35, 1.1.1.178]
* 138146538: cytochrome c-like [K08738]
* 138153178: ubiquitin B/C [K08770]
* LRRK2 (138169865): (RefSeq) leucine-rich repeat serine\/threonine-protein kinase 2 isoform X1 [K08844; EC 2.7.11.1]
* ERN1 (138152469): (RefSeq) serine\/threonine-protein kinase\/endoribonuclease IRE1 isoform X1 [K08852; EC 2.7.11.1, 3.1.26.-]
* EIF2AK3 (138171525): (RefSeq) eukaryotic translation initiation factor 2-alpha kinase 3 [K08860; EC 2.7.11.1]
* CSNK1A1 (138172786): (RefSeq) casein kinase I isoform X1 [K08957; EC 2.7.11.1]
* CSNK1E (138156682): (RefSeq) casein kinase I isoform X1 [K08960; EC 2.7.11.1]
* XBP1 (138156512): X box-binding protein 1 [K09027]
* ATF6 (138166198): cyclic AMP-dependent transcription factor ATF-6 alpha [K09054]
* HSPA5 (138157190): endoplasmic reticulum chaperone BiP [K09490; EC 5.6.1.10]
* PPIF (138146437): peptidyl-prolyl isomerase F (cyclophilin D) [K09565; EC 5.2.1.8]
* KIF5C (138145112): kinesin family member 5 (plus-end-directed kinesin ATPase) [K10396; EC 5.6.1.3]
* KIF5A (138155159): kinesin family member 5 (plus-end-directed kinesin ATPase) [K10396; EC 5.6.1.3]
* KIF5B (138159987): kinesin family member 5 (plus-end-directed kinesin ATPase) [K10396; EC 5.6.1.3]
* KLC4 (138144594): kinesin light chain [K10407]
* KLC3 (138161938): kinesin light chain [K10407]
* KLC1 (138173737): kinesin light chain [K10407]
* KLC2 (138176180): kinesin light chain [K10407]
* DNAH14 (138141770): dynein axonemal heavy chain [K10408]
* DNAH6 (138145520): dynein axonemal heavy chain [K10408]
* DNAH7 (138147654): dynein axonemal heavy chain [K10408]
* DNAH8 (138150231): dynein axonemal heavy chain [K10408]
* DNAH17 (138152358): dynein axonemal heavy chain [K10408]
* DNAH9 (138152708): dynein axonemal heavy chain [K10408]
* DNAH10 (138156335): dynein axonemal heavy chain [K10408]
* DNAH12 (138158184): dynein axonemal heavy chain [K10408]
* DNAH11 (138161802): dynein axonemal heavy chain [K10408]
* DNAH1 (138167015): dynein axonemal heavy chain [K10408]
* DNAH3 (138167548): dynein axonemal heavy chain [K10408]
* DNAH5 (138171851): dynein axonemal heavy chain [K10408]
* DNAH2 (138174023): dynein axonemal heavy chain [K10408]
* DNAI1 (138172220): dynein axonemal intermediate chain 1 [K10409]
* DNAL1 (138164386): dynein axonemal light chain 1 [K10411]
* DNAL4 (138172999): dynein axonemal light chain 4 [K10412]
* DCTN2 (138155141): dynactin 2 [K10424]
* DCTN3 (138172226): dynactin 3 [K10425]
* DCTN4 (138172771): dynactin 4 [K10426]
* DCTN5 (138162322): dynactin 5 [K10427]
* DCTN6 (138174609): dynactin 6 [K10428]
* MAP1LC3C (138143218): microtubule-associated protein 1 light chain [K10435]
* MAP1LC3A (138153466): microtubule-associated protein 1 light chain [K10435]
* MAP1LC3B (138159339): microtubule-associated protein 1 light chain [K10435]
* 138171004: microtubule-associated protein 1 light chain [K10435]
* 138168576: ubiquitin-conjugating enzyme E2 G1 [K10575; EC 2.3.2.23]
* UBE2J1 (138143851): ubiquitin-conjugating enzyme E2 J1 [K10578; EC 2.3.2.23]
* UBA7 (138167079): ubiquitin-activating enzyme E1-like [K10698; EC 6.2.1.45]
* VAPB (138149455): vesicle-associated membrane protein-associated protein B [K10707]
* SEM1 (138166027): 26 proteasome complex subunit DSS1 [K10881]
* DNAI2 (138152262): dynein axonemal intermediate chain 2 [K11143]
* NDUFB11 (138177518): NADH dehydrogenase (ubiquinone) 1 beta subcomplex subunit 11 [K11351]
* NDUFA12 (138166699): NADH dehydrogenase (ubiquinone) 1 alpha subcomplex subunit 12 [K11352]
* NDUFA13 (138160290): NADH dehydrogenase (ubiquinone) 1 alpha subcomplex subunit 13 [K11353]
* 138146334: mitochondrial import receptor subunit TOM40 [K11518]
* TOMM40 (138161909): mitochondrial import receptor subunit TOM40 [K11518]
* DERL1 (138155834): Derlin-1 [K11519]
* CDK5R1 (138162587): cyclin-dependent kinase 5 activator 1 [K11716]
* DLG4 (138142162): discs large protein 4 [K11828]
* ATXN3 (138159709): ataxin-3 [K11863; EC 3.4.22.-]
* PTGS2 (138151013): prostaglandin-endoperoxide synthase 2 [K11987; EC 1.14.99.1]
* CHMP2B (138165589): charged multivesicular body protein 2B [K12192]
* TANK (138154966): TRAF family member-associated NF-kappa-B activator [K12650]
* FUS (138158562): RNA-binding protein FUS [K13098]
* NOS1 (138156207): nitric-oxide synthase, brain [K13240; EC 1.14.13.39]
* NOS2 (138162102): nitric-oxide synthase, inducible [K13241; EC 1.14.13.39]
* VCP (138161701): transitional endoplasmic reticulum ATPase [K13525]
* BAK1 (138150067): Bcl-2 homologous antagonist/killer [K14021]
* SQSTM1 (138153549): sequestosome 1 [K14381]
* VDAC2 (138146422): voltage-dependent anion channel protein 2 [K15040]
* 138164213: voltage-dependent anion channel protein 2 [K15040]
* VDAC3 (138152080): voltage-dependent anion channel protein 3 [K15041]
* PDYN (138141830): proenkephalin B (prodynorphin) [K15840]
* ACTR1B (138149060): centractin [K16575]
* ACTR1A (138169413): centractin [K16575]
* ACTR10 (138164204): actin-related protein 10 [K16576]
* RB1CC1 (138170539): RB1-inducible coiled-coil protein 1 [K17589]
* ZFYVE1 (138164365): zinc finger FYVE domain-containing protein 1 [K17603]
* ATG14 (138164173): beclin 1-associated autophagy-related key regulator [K17889]
* ATG2A (138144826): autophagy-related protein 2 [K17906]
* ATG2B (138174084): autophagy-related protein 2 [K17906]
* WIPI1 (138152598): autophagy-related protein 18 [K17908]
* WIPI2 (138158651): autophagy-related protein 18 [K17908]
* SPG11 (138175479): spatacsin [K19026]
* PRKCB (138175800): (RefSeq) protein kinase C beta type isoform X1 [K19662; EC 2.7.11.13]
* PRKCG (138173391): (RefSeq) protein kinase C gamma type [K19663; EC 2.7.11.13]
* AGER (138150017): receptor for advanced glycosylation end products [K19722]
* ATG101 (138164615): autophagy-related protein 101 [K19730]
* 138175843: optineurin-like isoform X1 [K19946]
* SIGMAR1 (138172227): sigma non-opioid intracellular receptor [K20719]
* MCU (138148428): calcium uniporter protein, mitochondrial [K20858]
* 138164667: nuclear receptor-binding factor 2 [K21246]
* NRBF2 (138172191): nuclear receptor-binding factor 2 [K21246]
* MFN1 (138174465): mitofusin 1 [K21356; EC 3.6.5.-]
* 138159228: serine\/threonine-protein kinase ULK1-like isoform X1 [K21357; EC 2.7.11.1]
* 138176007: serine\/threonine-protein kinase ULK1-like isoform X4 [K21357; EC 2.7.11.1]
* CYBB (138142396): NADPH oxidase 2 [K21421; EC 1.-.-.-]
* NOX4 (138148356): NADPH oxidase 4 [K21423; EC 1.6.3.-]
* FIG4 (138152964): phosphatidylinositol 3,5-bisphosphate 5-phosphatase [K22913; EC 3.1.3.-]
* TARDBP (138154400): TAR DNA-binding protein 43 [K23600]
* C9orf72 (138162955): guanine nucleotide exchange protein C9orf72 [K23609]
* WDR41 (138167423): WD repeat-containing protein 41 [K23610]
* SMCR8 (138161080): guanine nucleotide exchange protein SMCR8 [K23611]
* ATXN1L (138160878): ataxin-1 [K23616]
* ATXN1 (138164562): ataxin-1 [K23616]
* ATXN2L (138142822): ataxin-2 [K23625]
* ATXN2 (138156265): ataxin-2 [K23625]
* SPTBN2 (138144901): spectrin beta, non-erythrocytic 2 [K23932]

Name of this pathway: Pathways of neurodegeneration - multiple diseases - Petaurus breviceps papuanus (sugar glider)
KEGG pathway pbrv05022
